AGORA2 Candidatus Saccharimonas aalborgensis, a genome-scale metabolic model of Candidatus Saccharimonas aalborgensis: subsystems with one or two reactions

Urea cycle
1. Acetylornithine deacetylase, reversible, EC 3.5.1.14, 3.5.1.16
   N(2)-acetyl-L-ornithine + Water ⇌ Acetate + Ornithine  (cytosol)
   Genes: Candidatus_Saccharimonas_aalborgensis.RAST.CDS.126
2. L-Glutamate 5-Semialdehyde Dehydratase (Spontaneous)
   L-Glutamate 5-semialdehyde → 1-Pyrroline-5-carboxylate + Water + proton  (cytosol)

Nucleotide salvage pathway
1. Adenine Phosphoribosyltransferase, EC 2.4.2.7, 2.4.2.8
   Adenine + 5-Phospho-alpha-D-ribose 1-diphosphate → AMP + Diphosphate  (cytosol)
   Genes: Candidatus_Saccharimonas_aalborgensis.RAST.CDS.464
2. uracil phosphoribosyltransferase, EC 2.4.2.9
   5-Phospho-alpha-D-ribose 1-diphosphate + uracil → Diphosphate + UMP  (cytosol)

Glutamate metabolism
1. D-alanine transaminase, EC 2.6.1.21
   2-Oxoglutarate + D-alanine ⇌ D-Glutamate + Pyruvate  (cytosol)
2. glutamate racemase, EC 5.1.1.3
   D-Glutamate ⇌ L-glutamate  (cytosol)
   Genes: Candidatus_Saccharimonas_aalborgensis.RAST.CDS.769

Glutathione metabolism
1. Alanyl Aminopeptidase (Cys-Gly), EC 3.4.11.1, 3.4.11.2, 3.4.11.23, 3.4.13.-, 3.4.13.18
   L-cysteinylglycine + Water → L-cysteine + Glycine  (cytosol)
   Genes: Candidatus_Saccharimonas_aalborgensis.RAST.CDS.723
2. Gamma-glutamyltransferase, EC 2.3.2.2
   L-cysteinylglycine + L-glutamate → Reduced glutathione + Water  (cytosol)

Lysine metabolism
1. diaminopimelate decarboxylase, EC 4.1.1.20
   meso-2,6-Diaminoheptanedioate + proton → Carbon dioxide + L-lysine  (cytosol)
   Genes: Candidatus_Saccharimonas_aalborgensis.RAST.CDS.644
2. L-2-Amino-6-oxopimelate conversion to 2,3,4,5-Tetrahydrodipicolinate (spontaneous)
   L-2-Amino-6-oxopimelate → Water + proton + 2,3,4,5-Tetrahydrodipicolinate  (cytosol)

Pyrimidine catabolism
1. DUTP Diphosphatase, EC 3.6.1.-, 3.6.1.23, 3.6.1.9
   dUTP + Water → dUMP + proton + Diphosphate  (cytosol)
   Genes: Candidatus_Saccharimonas_aalborgensis.RAST.CDS.600

Vitamin B6 metabolism
1. Erythrose 4-phosphate dehydrogenase, EC 1.2.1.72
   D-Erythrose 4-phosphate + Water + Nicotinamide adenine dinucleotide ⇌ 4-Phospho-D-erythronate + 2 proton + Nicotinamide adenine dinucleotide - reduced  (cytosol)
   Genes: Candidatus_Saccharimonas_aalborgensis.RAST.CDS.99
2. Pyridoxal Kinase, EC 2.7.1.35
   ATP + Pyridoxal → ADP + proton + Pyridoxal 5-phosphate  (cytosol)

Galactose metabolism
1. UTP-Glucose-1-Phosphate Uridylyltransferase, EC 2.7.7.9
   D-Glucose 1-phosphate + proton + UTP ⇌ Diphosphate + UDPglucose  (cytosol)
   Genes: Candidatus_Saccharimonas_aalborgensis.RAST.CDS.733 or Candidatus_Saccharimonas_aalborgensis.RAST.CDS.77
2. b-galactosidase, EC 3.2.1.23
   Water + Lactose → D-Galactose + D-glucose  (cytosol)
   Genes: Candidatus_Saccharimonas_aalborgensis.RAST.CDS.809

Purine synthesis
1. phosphoribosylglycinamide formyltransferase, irreversible, EC 2.1.2.2
   10-Formyltetrahydrofolate + N1-(5-Phospho-D-ribosyl)glycinamide → N2-Formyl-N1-(5-phospho-D-ribosyl)glycinamide + proton + 5,6,7,8-Tetrahydrofolate  (cytosol)
   Genes: Candidatus_Saccharimonas_aalborgensis.RAST.CDS.713

Glycine, serine, alanine, and threonine metabolism
1. Glycine Hydroxymethyltransferase, Reversible, EC 2.1.2.1
   L-serine + 5,6,7,8-Tetrahydrofolate ⇌ Glycine + Water + 5,10-Methylenetetrahydrofolate  (cytosol)
   Genes: Candidatus_Saccharimonas_aalborgensis.RAST.CDS.308
2. Threonine dehydrogenase
   Water + Nicotinamide adenine dinucleotide + L-threonine → Acetate + Glycine + 2 proton + Nicotinamide adenine dinucleotide - reduced  (cytosol)

Lipopolysaccharide biosynthesis
1. Glucosyltransferase IV, reversible, EC 2.4.1.-
   hydrogenphosphate + Sucrose ⇌ D-Fructose + D-Glucose 1-phosphate  (cytosol)
   Genes: Candidatus_Saccharimonas_aalborgensis.RAST.CDS.191

tRNA Charging
1. Glutamyl-tRNA synthetase, EC 6.1.1.17
   ATP + L-glutamate + tRNA (Glu) → AMP + L-Glutamyl-tRNA(Glu) + Diphosphate  (cytosol)
   Genes: Candidatus_Saccharimonas_aalborgensis.RAST.CDS.868

Squalene and cholesterol synthesis
1. Isopentenyl-Diphosphate D-Isomerase, EC 5.3.3.2
   Isopentenyl diphosphate ⇌ Dimethylallyl diphosphate  (cytosol)

Oxidative phosphorylation
1. Inorganic Diphosphatase, EC 3.6.1.1
   Water + Diphosphate → proton + 2 hydrogenphosphate  (cytosol)
   Genes: Candidatus_Saccharimonas_aalborgensis.RAST.CDS.101

Propanoate metabolism
1. Propionate kinase, EC 2.7.2.1
   ADP + Propanoyl phosphate ⇌ ATP + Propionate  (cytosol)
   Genes: Candidatus_Saccharimonas_aalborgensis.RAST.CDS.921

Phenylalanine metabolism
1. prephenate dehydratase, EC 4.2.1.51
   proton + Prephenate → Carbon dioxide + Water + keto-phenylpyruvate  (cytosol)
   Genes: Candidatus_Saccharimonas_aalborgensis.RAST.CDS.639

Tryptophan metabolism
1. phosphoribosylanthranilate isomerase, EC 5.3.1.24
   N-(5-Phospho-D-ribosyl)anthranilate ⇌ 1-(2-Carboxyphenylamino)-1-deoxy-D-ribulose 5-phosphate  (cytosol)
   Genes: Candidatus_Saccharimonas_aalborgensis.RAST.CDS.467

ROS detoxification
1. Superoxide Dismutase, EC 1.15.1.1
   2 proton + 2 superoxide → Hydrogen peroxide + O2  (cytosol)
   Genes: Candidatus_Saccharimonas_aalborgensis.RAST.CDS.671

Others
1. Peptide-methionine thioredoxin-disulfide S-oxidoreductase
   Water + Peptide-L-methionine + Oxidized thioredoxin ⇌ Peptide-L-methionine (R)-S-oxide + Reduced thioredoxin  (cytosol)
   Genes: Candidatus_Saccharimonas_aalborgensis.RAST.CDS.237

Sulfur metabolism
1. Thioredoxin reductase (EC 1.8.1.9)
   proton + Nicotinamide adenine dinucleotide phosphate - reduced + Oxidized thioredoxin ⇌ Nicotinamide adenine dinucleotide phosphate + Reduced thioredoxin  (cytosol)
   Genes: Candidatus_Saccharimonas_aalborgensis.RAST.CDS.104

Pentose and glucuronate interconversions
1. UDPglucoseNAD+ oxidoreductase, EC 1.1.1.22
   Water + 2 Nicotinamide adenine dinucleotide + UDPglucose ⇌ 3 proton + 2 Nicotinamide adenine dinucleotide - reduced + UDP-D-glucuronate  (cytosol)